Organism: Gossypium hirsutum
Source: MapMan bin assignment (PLAZA 5.0)

Genes assigned to this bin (2):
- Gohir.A01G011600
- Gohir.D01G012800

MapMan bin: Coenzyme metabolism > tetrapyrrol biosynthesis > 5-aminolevulinic acid formation > glutamyl-tRNA synthetase (GluRS)
Identifier: 7.12.1.1
Parent bin: Coenzyme metabolism > tetrapyrrol biosynthesis > 5-aminolevulinic acid formation
